Organism: Scytalidium lignicola. Proteins placed by automatic annotation (unreviewed entries).

Sub-pathway: L-cysteine from L-homocysteine and L-serine
Step 1 of 2: cystathionine beta-synthase (EC 4.2.1.22). Genes: B7463_g12411 (A0A3E2GS80)
  L-homocysteine + L-serine = L,L-cystathionine + H2O [RHEA:10112]

Pathway: L-cysteine biosynthesis (amino-acid biosynthesis) in Scytalidium lignicola.
